# Ubiquinone and other terpenoid-quinone biosynthesis - Euzebyella marina
KEGG pathway emar00130
Organism: Euzebyella marina (Prokaryotes > Bacteria > Bacteroidota > Euzebyella)
Projected from a reference pathway through KEGG orthologs, so not all of it need apply to this organism.
Class: Metabolism > Metabolism of cofactors and vitamins

[Menaquinone biosynthesis, chorismate (+ polyprenyl-PP) => menaquinol (module M00116, partly present)]
Step 1: Chorismate <=> Isochorismate (R01717, EC 5.4.4.2). Catalysed by isochorismate synthase: D1013_13410.
Step 2: Isochorismate => 2-Succinyl-5-enolpyruvyl-6-hydroxy-3-cyclohexene-1-carboxylate. Isochorismate + 2-Oxoglutarate <=> 2-Succinyl-5-enolpyruvyl-6-hydroxy-3-cyclohexene-1-carboxylate + CO2 (R08165, EC 2.2.1.9). Catalysed by 2-succinyl-5-enolpyruvyl-6-hydroxy-3-cyclohexene-1-carboxylate synthase: menD (D1013_13405).
Step 3: 2-Succinyl-5-enolpyruvyl-6-hydroxy-3-cyclohexene-1-carboxylate => (1R,6R)-6-Hydroxy-2-succinylcyclohexa-2,4-diene-1-carboxylate. Reaction R08166. No gene is listed for this step.
Step 4: (1R,6R)-6-Hydroxy-2-succinylcyclohexa-2,4-diene-1-carboxylate => 2-Succinylbenzoate. Reaction R04031. No gene is listed for this step.
Step 5: 2-Succinylbenzoate => 2-Succinylbenzoyl-CoA. ATP + 2-Succinylbenzoate + CoA <=> AMP + Diphosphate + 2-Succinylbenzoyl-CoA (R04030, EC 6.2.1.26). Catalysed by o-succinylbenzoate---CoA ligase: D1013_13360.
Step 6: 2-Succinylbenzoyl-CoA <=> 1,4-Dihydroxy-2-naphthoyl-CoA. 2-Succinylbenzoyl-CoA <=> 1,4-Dihydroxy-2-naphthoyl-CoA + H2O (R07263, EC 4.1.3.36). Catalysed by naphthoate synthase: D1013_12160.
Step 7: 1,4-Dihydroxy-2-naphthoyl-CoA => 1,4-Dihydroxy-2-naphthoate. 1,4-Dihydroxy-2-naphthoyl-CoA + H2O <=> 1,4-Dihydroxy-2-naphthoate + CoA (R07262, EC 3.1.2.28). Catalysed by 1,4-dihydroxy-2-naphthoyl-CoA hydrolase: D1013_13415.
Step 8: 1,4-Dihydroxy-2-naphthoate + all-trans-Polyprenyl diphosphate => Demethylmenaquinol. all-trans-Polyprenyl diphosphate + 1,4-Dihydroxy-2-naphthoate <=> Demethylmenaquinol + Diphosphate + CO2 (R10757, EC 2.5.1.74). Catalysed by 1,4-dihydroxy-2-naphthoate polyprenyltransferase: menA (D1013_13385).
Step 9: Demethylmenaquinol => Menaquinol. Demethylmenaquinol + S-Adenosyl-L-methionine <=> Menaquinol + S-Adenosyl-L-homocysteine (R09736, EC 2.1.1.163). Catalysed by demethylmenaquinone methyltransferase / 2-methoxy-6-polyprenyl-1,4-benzoquinol methylase: ubiE (D1013_05895).

[Further reactions]
  2-Methoxy-6-all-trans-polyprenyl-1,4-benzoquinol => 5-Methoxy-2-methyl-3-(all-trans-polyprenyl)benzene-1,4-diol. S-Adenosyl-L-methionine + 2-Methoxy-6-all-trans-polyprenyl-1,4-benzoquinol <=> S-Adenosyl-L-homocysteine + 5-Methoxy-2-methyl-3-(all-trans-polyprenyl)benzene-1,4-diol (R09737, EC 2.1.1.201). Catalysed by demethylmenaquinone methyltransferase / 2-methoxy-6-polyprenyl-1,4-benzoquinol methylase: ubiE.
  Phylloquinone => Phylloquinol. Phylloquinone + NADH + H+ <=> Phylloquinol + NAD+ (R03816, EC 1.6.5.2). Catalysed by NAD(P)H dehydrogenase (quinone): D1013_05700; NAD(P)H dehydrogenase (quinone): D1013_16935.
  Menaquinone => Menaquinol. Menaquinone + H+ + NADH <=> Menaquinol + NAD+ (R02964, EC 1.6.5.2). Catalysed by NAD(P)H dehydrogenase (quinone): D1013_05700; NAD(P)H dehydrogenase (quinone): D1013_16935.
  3-(4-Hydroxyphenyl)pyruvate => Homogentisate. 3-(4-Hydroxyphenyl)pyruvate + Oxygen <=> Homogentisate + CO2 (R02521, EC 1.13.11.27). Catalysed by 4-hydroxyphenylpyruvate dioxygenase: hppD (D1013_20030).
  2-Polyprenyl-6-methoxy-1,4-benzoquinone + S-Adenosyl-L-methionine <=> 2-Polyprenyl-3-methyl-6-methoxy-1,4-benzoquinone + S-Adenosyl-L-homocysteine (R08774). Catalysed by demethylmenaquinone methyltransferase / 2-methoxy-6-polyprenyl-1,4-benzoquinol methylase: ubiE.
